L-lysine degradation via saccharopine pathway in Cebus imitator

Class: Amino-acid degradation. Proteins placed by automatic annotation (unreviewed entries).

Sub-pathway: glutaryl-CoA from L-lysine
Step 6 of 6: dihydrolipoyllysine-residue succinyltransferase (EC 2.3.1.61). Genes: ENSCCAG00000022040.1 (A0A2K5PY67), ENSCCAG00000027520.1 (A0A2K5QU90), ENSCCAG00000028029.1 (A0A2K5QWY3)
  N(6)-[(R)-dihydrolipoyl]-L-lysyl-[protein] + succinyl-CoA = N(6)-[(R)-S(8)-succinyldihydrolipoyl]-L-lysyl-[protein] + CoA [RHEA:15213]
